Purine metabolism in Sediminibacillus halophilus CGMCC 1 6199
Subsystem of EMBL GEMs Sediminibacillus halophilus CGMCC 1 6199, a genome-scale metabolic model of Sediminibacillus halophilus CGMCC 1 6199. It holds 4 reactions and 3 genes.
The model file names no subsystems; reactions are grouped by the subsystem or pathway that their identifiers have in BiGG, VMH, KEGG or MetaCyc, so a group may be only a fragment of its pathway.

1. Allantoin transport in via proton symport
   Allantoin [extracellular space] + H+ [extracellular space] <-> Allantoin [cytosol] + H+ [cytosol]

2. Deoxyadenosine kinase, EC 2.7.1.76
   ATP + Deoxyadenosine -> ADP + DAMP + H+  (cytosol)
   Genes: WP_026568940.1

3. Deoxyguanosine kinase, EC 2.7.1.113, 2.7.1.145, 2.7.1.74
   ATP + Deoxyguanosine -> ADP + DGMP + H+  (cytosol)
   Genes: WP_074599195.1

4. Nucleoside diphosphate kinase  ATPIDP, EC 2.7.4.6
   ATP + IDP -> ADP + ITP  (cytosol)
   Genes: WP_074597133.1

Genes: WP_026568940.1, WP_074599195.1, WP_074597133.1